# Streptococcus agalactiae SA73

Carbohydrate-active enzymes of this genome, by CAZy family (locus or protein name [GenBank protein]).
Taxonomy ID: 1311
Lineage: cellular organisms; Bacteria; Bacillati; Bacillota; Bacilli; Lactobacillales; Streptococcaceae; Streptococcus
Glycoside Hydrolases (GH) in 13 proteins; GlycosylTransferases (GT) in 21 proteins; Polysaccharide Lyases (PL) in 2 proteins; Carbohydrate Esterases (CE) in 2 proteins; Carbohydrate-Binding Modules (CBM) in 6 proteins

GH1
  SaSA73_0687 (BglA) [AUO85135.1]
GH2
  SaSA73_0596 (fragment) [AUO85057.1]
GH13
  SaSA73_1632 (DexB) [AUO85952.1]
GH23
  SaSA73_0931 [AUO85351.1]
GH25
  SaSA73_0653 [AUO85105.1]
GH32
  SaSA73_1458 (ScrB) [AUO85802.1]
GH36
  SaSA73_0415 [AUO84903.1]
GH73
  SaSA73_0319 [AUO84818.1]
GH77
  SaSA73_1227 [AUO85599.1]
GH88
  SaSA73_1609 [AUO85934.1]
GHnc
  SaSA73_1802 [AUO86101.1]
GT1
  SaSA73_1037 (fragment) [AUO85439.1]
  SaSA73_1036 (fragment) [AUO85438.1]
GT2
  SaSA73_0383 [AUO84874.1]
  SaSA73_1203 [AUO85580.1]
  SaSA73_1033 [AUO85436.1]
  SaSA73_1210 [AUO85585.1]
  SaSA73_1204 [AUO85581.1]
  SaSA73_1323 [AUO85681.1]
  SaSA73_1211 [AUO85586.1]
  SaSA73_1263 (fragment) [AUO85625.1]
GT4
  SaSA73_0607 [AUO85066.1]
  SaSA73_1199 [AUO85577.1]
  SaSA73_1239 [AUO85608.1]
GT8
  SaSA73_0709 [AUO85155.1]
GT28
  SaSA73_0462 (MurG) [AUO84942.1]
GT35
  SaSA73_1226 [AUO85598.1]
GT51
  SaSA73_0246 [AUO84759.1]
GT100
  SaSA73_1032 [AUO85435.1]
GT113
  SaSA73_1245 (fragment) [AUO85611.1]
GT119
  SaSA73_0658 [AUO85109.1]
  SaSA73_0528 (RodA) [AUO85004.1]
PL12
  SaSA73_1605 [AUO85931.1]
CE4
  SaSA73_0723 [AUO85167.1]
CE9
  SaSA73_0029 (NagA) [AUO84565.1]
CBM41+CBM48+GH13
  SaSA73_0754 [AUO85195.1]
CBM48+GH13
  SaSA73_0755 (GlgB) (fragment) [AUO85196.1]
CBM50
  SaSA73_1803 [AUO86102.1]
  SaSA73_0183 (SiP) [AUO84698.1]
CBM70+PL8
  SaSA73_1060 (HylB) [AUO85460.1]